Organism: Sulfurimonas sediminis. Proteins placed by automatic annotation (unreviewed entries).

Member. Genes: hypF (FJR45_05125, A0A7M1B0W5)
  C-terminal L-cysteinyl-[HypE protein] + carbamoyl phosphate + ATP + H2O = C-terminal S-carboxamide-L-cysteinyl-[HypE protein] + AMP + phosphate + diphosphate + H(+) [RHEA:55636]

Pathway: [NiFe] hydrogenase maturation (protein modification) in Sulfurimonas sediminis.
